Other types of O-glycan biosynthesis - Janibacter sp. YB324
KEGG pathway jay00514
Organism: Janibacter sp. YB324 (Prokaryotes > Bacteria > Actinomycetota > Janibacter)
Derived from the reference map by orthology, which does not show that the pathway is active here.
Only part of this genome's gene assignments is listed here.
Class: Metabolism > Glycan biosynthesis and metabolism

O-linked glycosylation is the attachment of monosaccharides to the hydroxyl groups of amino acids, mostly serine and threonine, and is found in eukaryotes, archaea and bacteria. O-glycans exhibit diverse types of modifications where the innermost monosaccharide is N-acetylgalactosamine (map00512), mannose in mammals (map00515), and others (this map) including N-acetylglucosamine, fucose, glucose, galactose, mannose in yeast and arabinose in plants.

Reactions:
* Dolichyl phosphate D-mannose + [Protein]-L-serine <=> Dolichyl phosphate + G13027 (R07620, EC 2.4.1.109). Catalysed by dolichyl-phosphate-mannose-protein mannosyltransferase: H7A72_02185.
